# Cytoskeleton organisation > microtubular network > Kinesin microtubule-based motor protein activities > motor protein (Kinesin-14)

Organism: Beta vulgaris subsp. vulgaris
Source: MapMan bin assignment (MapMan store resource 534)

Genes assigned to this bin (14):
bv3_061690_zenz, bv6_133670_scrq, bv4_092220_pdgr, bv8_188850_epef, bv8_186720_sdhx, bv4_081510_gzfa, bv4_076360_jinw, bv7_165080_eeif, bv5_123020_txko, bv4_091020_rten, bv5_110900_drxa, bv6_139580_yder, bv4_095910_pudk, bv6_134030_uxuh

Identifier: 20.1.3.12
Parent bin: Cytoskeleton organisation > microtubular network > Kinesin microtubule-based motor protein activities
